EMBL GEMs Halothermothrix orenii H 168 H 168 DSM 9562: Nitrogen metabolism
Organism: Halothermothrix orenii H 168 H 168 DSM 9562
4 reactions and 4 genes.
The model file names no subsystems; reactions are grouped by the subsystem or pathway that their identifiers have in BiGG, VMH, KEGG or MetaCyc, so a group may be only a fragment of its pathway.

- ATP + CO2 + Ammonium <-> ADP + Carbamoyl phosphate + 2 H+ in the cytosol. Carbamate kinase (EC 2.7.2.2), encoded by WP_012635613.1.
- CO2 + 5,10-Methylenetetrahydrofolate + NADH + Ammonium -> Glycine + NAD+ + 5,6,7,8-Tetrahydrofolate in the cytosol. GLYCL 2 (EC 2.1.2.10), encoded by WP_015924057.1.
- Ubiquinol-8 [cytosol] + Nitrate [periplasm] -> Ubiquinone-8 [cytosol] + H2O [periplasm] + Nitrite [periplasm]. Nitrate reductase (Ubiquinol-8), no gene assigned.
- 2 H+ + 2 Nitric oxide + 2 Rubredoxin reduced -> H2O + Nitrous oxide + 2 Rubredoxin oxidized in the cytosol. Nitric oxide reductase (rubredoxin), encoded by WP_015923963.1 and WP_015923964.1.